Organism: Swingsia samuiensis. Proteins placed by automatic annotation (unreviewed entries).

Member: glycerol-3-phosphate dehydrogenase [NAD(P)(+)] (EC 1.1.1.94); glycerol-3-phosphate dehydrogenase (NAD(+)) (EC 1.1.1.8). Genes: gpsA (E3D00_08365, A0A4Y6UIZ4)
  sn-glycerol 3-phosphate + NAD(+) = dihydroxyacetone phosphate + NADH + H(+) [RHEA:11092]
  sn-glycerol 3-phosphate + NADP(+) = dihydroxyacetone phosphate + NADPH + H(+) [RHEA:11096]

Pathway: glycerophospholipid metabolism (membrane lipid metabolism) in Swingsia samuiensis.
